Organism: Paenibacillus borealis. Proteins placed by automatic annotation (unreviewed entries).

Sub-pathway: (S)-allantoin from urate
Step 3 of 3: 2-oxo-4-hydroxy-4-carboxy-5-ureidoimidazoline decarboxylase (EC 4.1.1.97). Genes: PBOR_08000 (A0A089L7Z2)
  5-hydroxy-2-oxo-4-ureido-2,5-dihydro-1H-imidazole-5-carboxylate + H(+) = (S)-allantoin + CO2 [RHEA:26301]

Pathway: urate degradation (purine metabolism) in Paenibacillus borealis.
